Selenocysteinyl-tRNA(Sec) biosynthesis in Paracoccus sulfuroxidans

Class: Aminoacyl-tRNA biosynthesis. Proteins placed by automatic annotation (unreviewed entries).

Sub-pathway: L-seryl-tRNA(Sec) from L-serine and tRNA(Sec)
Step 1 of 1: serine--tRNA ligase (EC 6.1.1.11). Genes: serS (IQ24_03295, A0A562NG65)
  tRNA(Sec) + L-serine + ATP = L-seryl-tRNA(Sec) + AMP + diphosphate + H(+) [RHEA:42580]
  tRNA(Ser) + L-serine + ATP = L-seryl-tRNA(Ser) + AMP + diphosphate + H(+) [RHEA:12292]

Sub-pathway: selenocysteinyl-tRNA(Sec) from L-seryl-tRNA(Sec) (bacterial route)
Step 1 of 1: L-seryl-tRNA(Sec) selenium transferase (EC 2.9.1.1). Genes: selA (IQ24_02520, A0A562NMH8)
  L-seryl-tRNA(Sec) + selenophosphate + H(+) = L-selenocysteinyl-tRNA(Sec) + phosphate [RHEA:22728]
